Oxidative phosphorylation in Arcobacter nitrofigilis DSM 7299

Class: Energy metabolism. Proteins placed by automatic annotation (unreviewed entries).

Member: cytochrome-c oxidase (EC 7.1.1.9). Genes: Arnit_0458 (D5V5T7), Arnit_3046 (D5V7S3)
  4 Fe(II)-[cytochrome c] + O2 + 8 H(+)(in) = 4 Fe(III)-[cytochrome c] + 2 H2O + 4 H(+)(out) [RHEA:11436]
Other members. Genes: Arnit_0461 (D5V5U0)
